One subsystem of 16bestgem Saccharina latissima FEMALE, a genome-scale metabolic model of Saccharina latissima: 10 reactions and 42 genes.

1. alcohol dehydrogenase (NAD+)
   ethanol + NAD+ <=> acetaldehyde + NADH + H+  (cytosol)
   Genes: (S_latissima_F_contig2060_6223_1) or (S_latissima_F_contig1521_3663_1) or (S_latissima_F_contig42_11434_1) or (S_latissima_F_contig2240_6904_1) or (S_latissima_F_contig451_11947_1 and S_latissima_F_contig451_11946_1 and S_latissima_F_contig1837_5224_1 and S_latissima_F_contig1837_5225_1 and S_latissima_F_contig451_11942_1 and S_latissima_F_contig451_11943_1) or (S_latissima_F_contig527_13020_1) or (S_latissima_F_contig457_12036_1)

2. D-lactate dehydrogenase
   (R)-lactate + NAD+ <=> pyruvate + NADH + H+  (cytosol)
   Genes: (S_latissima_F_contig502_12626_1) or (S_latissima_F_contig2023_6091_1) or (S_latissima_F_contig520_12931_1) or (S_latissima_F_contig1455_3329_1) or (S_latissima_F_contig1898_5468_1)

3. (S)-Malate hydro-lyase
   (S)-malate <=> fumarate + H2O  (cytosol)
   Genes: (S_latissima_F_contig498_12497_1) or (S_latissima_F_contig118_1420_1) or (S_latissima_F_contig741_15277_1) or (S_latissima_F_contig21_6369_1)

4. FRD
   a menaquinol + fumarate <=> a menaquinone + succinate  (cytosol)
   Genes: (S_latissima_F_contig518_12859_1) or (S_latissima_F_contig178_4964_1) or (S_latissima_F_contig1068_562_1) or (S_latissima_F_contig849_16362_1) or (S_latissima_F_contig178_4963_1)

5. IDH (ambiguous)
   D-threo-isocitrate + NADP+ <=> 2-oxoglutarate + CO2 + NADPH  (cytosol)
   Genes: S_latissima_F_contig23_7114_1

6. (S)-malate:NAD+ oxidoreductase
   (S)-malate + NAD+ <=> oxaloacetate + NADH + H+  (cytosol)
   Genes: (S_latissima_F_contig165_4368_1) or (S_latissima_F_contig376_10705_1) or (S_latissima_F_contig1076_646_1) or (S_latissima_F_contig2738_8534_1) or (S_latissima_F_contig406_11232_1)

7. Citrate oxaloacetate-lyase ((pro-3S)-CH2COO- -> acetyl-CoA)
   acetyl-CoA + H2O + oxaloacetate => citrate + CoA + H+  (cytosol)
   Genes: predicted_D_dichotoma_M_contig952_20241_1_vs_S-latissima_F_contig1977;predicted_S_ischiensis_contig22_6588_1_vs_S-latissima_F_contig1977;predicted_Ecto_sp6_S_contig78_16835_1_vs_S-latissima_F_contig1977;predicted_S_promiscuus_M_contig2_5413_1_vs_S-latissima_F_contig1977;predicted_C_linearis_contig27_6859_1_vs_S-latissima_F_contig1977;predicted_UNPIN0013CG0610_vs_S-latissima_F_contig1977;predicted_F_serratus_M_contig5_14778_1_vs_S-latissima_F_contig1977;predicted_Ec_01_009750_1_vs_S-latissima_F_contig1977;predicted_P_littoralis_Contig67_42_1_vs_S-latissima_F_contig1977;predicted_E_fasciculatus_M_contig137_3091_1_vs_S-latissima_F_contig1977;predicted_A_nodosum_M_contig1368_13_1_vs_S-latissima_F_contig1977;predicted_SJ02212_vs_S-latissima_F_contig1977;predicted_D_herbacea_M_contig6_13239_1_vs_S-latissima_F_contig1977;predicted_E_crouaniorum_2c_M_contig23_7004_1_vs_S-latissima_F_contig1977;predicted_P_fluviatile_contig33_7830_1_vs_S-latissima_F_contig1977;predicted_E_siliculosus_1a_M_contig6_13847_1_vs_S-latissima_F_contig1977;predicted_P_lacustris_contig372_9600_1_vs_S-latissima_F_contig1977

8. PEP carboxylase
   phosphoenolpyruvate + hydrogencarbonate => phosphate + oxaloacetate  (cytosol)
   Genes: (S_latissima_F_contig18_5036_1) or (S_latissima_F_contig380_10813_1)

9. ATP:pyruvate O2-phosphotransferase
   H+ + phosphoenolpyruvate + ADP => pyruvate + ATP  (cytosol)
   Genes: (S_latissima_F_contig1987_5863_1) or (S_latissima_F_contig3892_10900_1) or (S_latissima_F_contig340_10161_1) or (S_latissima_F_contig2708_8459_1) or (S_latissima_F_contig1409_2996_1)

10. Acetyl-CoA:orthophosphate acetyltransferase
   phosphate + acetyl-CoA <=> acetyl phosphate + CoA  (cytosol)
   Genes: (S_latissima_F_contig921_16994_1) or (S_latissima_F_contig108_675_1)

Genes: S_latissima_F_contig2060_6223_1, S_latissima_F_contig1521_3663_1, S_latissima_F_contig42_11434_1, S_latissima_F_contig2240_6904_1, S_latissima_F_contig451_11947_1, S_latissima_F_contig451_11946_1, S_latissima_F_contig1837_5224_1, S_latissima_F_contig1837_5225_1, S_latissima_F_contig451_11942_1, S_latissima_F_contig451_11943_1, S_latissima_F_contig527_13020_1, S_latissima_F_contig457_12036_1, predicted_D_dichotoma_M_contig952_20241_1_vs_S-latissima_F_contig1977;predicted_S_ischiensis_contig22_6588_1_vs_S-latissima_F_contig1977;predicted_Ecto_sp6_S_contig78_16835_1_vs_S-latissima_F_contig1977;predicted_S_promiscuus_M_contig2_5413_1_vs_S-latissima_F_contig1977;predicted_C_linearis_contig27_6859_1_vs_S-latissima_F_contig1977;predicted_UNPIN0013CG0610_vs_S-latissima_F_contig1977;predicted_F_serratus_M_contig5_14778_1_vs_S-latissima_F_contig1977;predicted_Ec_01_009750_1_vs_S-latissima_F_contig1977;predicted_P_littoralis_Contig67_42_1_vs_S-latissima_F_contig1977;predicted_E_fasciculatus_M_contig137_3091_1_vs_S-latissima_F_contig1977;predicted_A_nodosum_M_contig1368_13_1_vs_S-latissima_F_contig1977;predicted_SJ02212_vs_S-latissima_F_contig1977;predicted_D_herbacea_M_contig6_13239_1_vs_S-latissima_F_contig1977;predicted_E_crouaniorum_2c_M_contig23_7004_1_vs_S-latissima_F_contig1977;predicted_P_fluviatile_contig33_7830_1_vs_S-latissima_F_contig1977;predicted_E_siliculosus_1a_M_contig6_13847_1_vs_S-latissima_F_contig1977;predicted_P_lacustris_contig372_9600_1_vs_S-latissima_F_contig1977, S_latissima_F_contig502_12626_1, S_latissima_F_contig2023_6091_1, S_latissima_F_contig520_12931_1, S_latissima_F_contig1455_3329_1, S_latissima_F_contig1898_5468_1, S_latissima_F_contig498_12497_1, S_latissima_F_contig118_1420_1, S_latissima_F_contig741_15277_1, S_latissima_F_contig21_6369_1, S_latissima_F_contig23_7114_1, S_latissima_F_contig165_4368_1, S_latissima_F_contig376_10705_1, S_latissima_F_contig1076_646_1, S_latissima_F_contig2738_8534_1, S_latissima_F_contig406_11232_1, S_latissima_F_contig18_5036_1, S_latissima_F_contig380_10813_1, S_latissima_F_contig1987_5863_1, S_latissima_F_contig3892_10900_1, S_latissima_F_contig340_10161_1, S_latissima_F_contig2708_8459_1, S_latissima_F_contig1409_2996_1, S_latissima_F_contig921_16994_1, S_latissima_F_contig108_675_1, S_latissima_F_contig518_12859_1, S_latissima_F_contig178_4964_1, S_latissima_F_contig1068_562_1, S_latissima_F_contig849_16362_1, S_latissima_F_contig178_4963_1

Subsystem: mixed acid fermentation